Organism: Zea mays
Source: MapMan bin assignment (MapMan store resource 537)

Genes assigned to this bin (7):
LOC100381602, LOC100283650, LOC100283855, Zm00001d004713, LOC103642518, LOC100283790, LOC100217209

MapMan bin: Nucleotide metabolism > deoxynucleotides > salvage pathway > nucleoside diphosphate kinase
Identifier: 6.3.2.4
Parent bin: Nucleotide metabolism > deoxynucleotides > salvage pathway
